Organism: Desulfitobacterium dichloroeliminans LMG P-21439. Proteins placed by automatic annotation (unreviewed entries).

Member: tRNA (guanine(46)-N(7))-methyltransferase (EC 2.1.1.33). Genes: trmB (Desdi_2203, L0F9M0)
  guanosine(46) in tRNA + S-adenosyl-L-methionine = N(7)-methylguanosine(46) in tRNA + S-adenosyl-L-homocysteine [RHEA:42708]

Pathway: N(7)-methylguanine-tRNA biosynthesis (trna modification) in Desulfitobacterium dichloroeliminans LMG P-21439.
